One subsystem of ecModel (Yeast-Species-GEMs, ec_Komagataella_pastoris_GEM), a genome-scale metabolic model of Komagataella pastoris (genes given as their S. cerevisiae orthologs): 145 reactions and 70 genes.

1. Methanol:oxygen oxidereductase, EC 1.1.3.13
   oxygen + methanol -> formaldehyde + hydrogen peroxide  (cytoplasm)
   Genes: PAS_chr4_0821

2. formaldehyde dehydrogenase (No1)
   formaldehyde + glutathione + NAD + 0.00017361 prot_P32771 -> H+ + NADH + S-formylglutathione  (cytoplasm)
   Genes: SFA1

3. S-formylglutathione hydralase (No1)
   H2O + S-formylglutathione + 9.7466e-06 prot_P40363 -> formate + glutathione + H+  (cytoplasm)
   Genes: YJL068C

4. formate dehydrogenase (No1)
   formate + NAD + 5.1156e-07 prot_Q08911 -> CO2 + NADH  (cytoplasm)
   Genes: FDH1

5. S-formylglutathione hydralase (reversible) (No1)
   formate + glutathione + H+ + 2.3946e-06 prot_P40363 -> H2O + S-formylglutathione  (cytoplasm)
   Genes: YJL068C

6. acetyl-CoA synthetase (No1)
   acetate [mitochondrion] + ATP [mitochondrion] + CoA [mitochondrion] + 2.9551e-08 prot_Q01574 [cytoplasm] -> acetyl-CoA [mitochondrion] + AMP [mitochondrion] + diphosphate [mitochondrion]
   Genes: ACS1

7. acetyl-CoA C-acetyltransferase (No1)
   2 acetyl-CoA [mitochondrion] + 0.00026455 prot_P41338 [cytoplasm] -> acetoacetyl-CoA [mitochondrion] + CoA [mitochondrion]
   Genes: ERG10

8. acetyl-CoA C-acetyltransferase (reversible) (No1)
   acetoacetyl-CoA [mitochondrion] + CoA [mitochondrion] + 5.5556e-11 prot_P41338 [cytoplasm] -> 2 acetyl-CoA [mitochondrion]
   Genes: ERG10

9. citrate synthase (No1)
   acetyl-CoA [mitochondrion] + H2O [mitochondrion] + oxaloacetate [mitochondrion] + 1.6633e-06 prot_P00890 [cytoplasm] -> citrate [mitochondrion] + CoA [mitochondrion] + H+ [mitochondrion]
   Genes: CIT1

10. citrate to cis-aconitate(3-) (No1)
   citrate [mitochondrion] + 5.2411e-05 prot_P39533 [cytoplasm] -> cis-aconitate [mitochondrion] + H2O [mitochondrion]
   Genes: ACO2

11. cis-aconitate(3-) to isocitrate (No1)
   cis-aconitate [mitochondrion] + H2O [mitochondrion] + 5.3419e-05 prot_P39533 [cytoplasm] -> isocitrate [mitochondrion]
   Genes: ACO2

12. isocitrate dehydrogenase (NAD+) (No1)
   isocitrate [mitochondrion] + NAD [mitochondrion] + 9.2593e-06 prot_P28241 [cytoplasm] + 9.2593e-06 prot_P28834 [cytoplasm] -> 2-oxoglutarate [mitochondrion] + CO2 [mitochondrion] + NADH [mitochondrion]
   Genes: IDH1 and IDH2

13. L-alanine transaminase (No1)
   2-oxoglutarate [mitochondrion] + L-alanine [mitochondrion] + 1.634e-06 prot_P52893 [cytoplasm] -> L-glutamate [mitochondrion] + pyruvate [mitochondrion]
   Genes: ALT1

14. aspartate transaminase (No1)
   L-glutamate [mitochondrion] + oxaloacetate [mitochondrion] + 4.1459e-07 prot_Q01802 [cytoplasm] -> 2-oxoglutarate [mitochondrion] + L-aspartate [mitochondrion]
   Genes: AAT1

15. L-erythro-4-hydroxyglutamate:2-oxoglutarate aminotransferase (No1)
   2-oxoglutarate [mitochondrion] + erythro-4-hydroxy-L-glutamic acid [mitochondrion] + 8.6266e-07 prot_Q01802 [cytoplasm] -> 4-hydroxy-2-oxoglutarate [mitochondrion] + L-glutamate [mitochondrion]
   Genes: AAT1

16. L-alanine transaminase (reversible) (No1)
   L-glutamate [mitochondrion] + pyruvate [mitochondrion] + 2.0425e-06 prot_P52893 [cytoplasm] -> 2-oxoglutarate [mitochondrion] + L-alanine [mitochondrion]
   Genes: ALT1

17. oxoglutarate dehydrogenase (lipoamide) (No1)
   2-oxoglutarate [mitochondrion] + H+ [mitochondrion] + lipoamide [mitochondrion] + 4.2801e-07 prot_P09624 [cytoplasm] + 4.2801e-07 prot_P19262 [cytoplasm] + 4.2801e-07 prot_P20967 [cytoplasm] -> CO2 [mitochondrion] + S(8)-succinyldihydrolipoamide [mitochondrion]
   Genes: KGD2 and LPD1 and KGD1

18. oxoglutarate dehydrogenase (dihydrolipoamide S-succinyltransferase) (No1)
   CoA [mitochondrion] + S(8)-succinyldihydrolipoamide [mitochondrion] + 3.0899e-07 prot_P09624 [cytoplasm] + 3.0899e-07 prot_P19262 [cytoplasm] + 3.0899e-07 prot_P20967 [cytoplasm] -> dihydrolipoamide [mitochondrion] + succinyl-CoA [mitochondrion]
   Genes: KGD2 and LPD1 and KGD1

19. glycine-cleavage complex (lipoamide) (No1)
   dihydrolipoamide [mitochondrion] + NAD [mitochondrion] + 3.0899e-07 prot_P09624 [cytoplasm] + 3.0899e-07 prot_P19262 [cytoplasm] + 3.0899e-07 prot_P20967 [cytoplasm] -> H+ [mitochondrion] + lipoamide [mitochondrion] + NADH [mitochondrion]
   Genes: KGD2 and LPD1 and KGD1

20. succinate-CoA ligase (ADP-forming) (No1)
   ADP [mitochondrion] + phosphate [mitochondrion] + succinyl-CoA [mitochondrion] + 1.382e-06 prot_P53312 [cytoplasm] + 1.382e-06 prot_P53598 [cytoplasm] -> ATP [mitochondrion] + CoA [mitochondrion] + succinate [mitochondrion]
   Genes: LSC2 and LSC1

21. succinate dehydrogenase (ubiquinone-6) (No1)
   succinate [mitochondrion] + ubiquinone-6 [mitochondrion] + 1.0684e-06 prot_P21801 [cytoplasm] + 1.0684e-06 prot_P33421 [cytoplasm] + 1.0684e-06 prot_P37298 [cytoplasm] + 1.0684e-06 prot_Q00711 [cytoplasm] -> fumarate [mitochondrion] + ubiquinol-6 [mitochondrion]
   Genes: SDH4 and SDH1 and SDH3 and SDH2

22. fumarase (No1)
   fumarate [mitochondrion] + H2O [mitochondrion] + 2.4155e-07 prot_P08417 [cytoplasm] -> (S)-malate [mitochondrion]
   Genes: FUM1

23. malate dehydrogenase (No1)
   (S)-malate [mitochondrion] + NAD [mitochondrion] + 2.4345e-07 prot_P17505 [cytoplasm] -> H+ [mitochondrion] + NADH [mitochondrion] + oxaloacetate [mitochondrion]
   Genes: MDH1

24. malate dehydrogenase (reversible) (No1)
   H+ [mitochondrion] + NADH [mitochondrion] + oxaloacetate [mitochondrion] + 2.2844e-09 prot_P17505 [cytoplasm] -> (S)-malate [mitochondrion] + NAD [mitochondrion]
   Genes: MDH1

25. malic enzyme (NAD) (No1)
   (S)-malate [mitochondrion] + NAD [mitochondrion] + 2.0668e-06 prot_P36013 [cytoplasm] -> CO2 [mitochondrion] + NADH [mitochondrion] + pyruvate [mitochondrion]
   Genes: MAE1

26. pyruvate dehydrogenase (No1)
   CoA [mitochondrion] + NAD [mitochondrion] + pyruvate [mitochondrion] + 5.7156e-07 prot_P09624 [cytoplasm] + 5.7156e-07 prot_P12695 [cytoplasm] + 5.7156e-07 prot_P16387 [cytoplasm] + 5.7156e-07 prot_P16451 [cytoplasm] + 5.7156e-07 prot_P32473 [cytoplasm] -> acetyl-CoA [mitochondrion] + CO2 [mitochondrion] + NADH [mitochondrion]
   Genes: PDB1 and PDA1 and LPD1 and PDX1 and LAT1

27. malic enzyme (NADP) (No1)
   (S)-malate [mitochondrion] + NADP(+) [mitochondrion] + 2.0668e-06 prot_P36013 [cytoplasm] -> CO2 [mitochondrion] + NADPH [mitochondrion] + pyruvate [mitochondrion]
   Genes: MAE1

28. fumarase (reversible) (No1)
   (S)-malate [mitochondrion] + 6.0386e-07 prot_P08417 [cytoplasm] -> fumarate [mitochondrion] + H2O [mitochondrion]
   Genes: FUM1

29. succinate dehydrogenase (ubiquinone-6) (reversible) (No1)
   fumarate [mitochondrion] + ubiquinol-6 [mitochondrion] + 3.4897e-06 prot_P21801 [cytoplasm] + 3.4897e-06 prot_P33421 [cytoplasm] + 3.4897e-06 prot_P37298 [cytoplasm] + 3.4897e-06 prot_Q00711 [cytoplasm] -> succinate [mitochondrion] + ubiquinone-6 [mitochondrion]
   Genes: SDH4 and SDH1 and SDH3 and SDH2

30. isocitrate dehydrogenase (No1)
   isocitrate [mitochondrion] + NADP(+) [mitochondrion] + 1.0893e-06 prot_P21954 [cytoplasm] -> 2-oxoglutarate [mitochondrion] + CO2 [mitochondrion] + NADPH [mitochondrion]
   Genes: IDP1

31. cis-aconitate(3-) to isocitrate (reversible) (No1)
   isocitrate [mitochondrion] + 0.00025253 prot_P39533 [cytoplasm] -> cis-aconitate [mitochondrion] + H2O [mitochondrion]
   Genes: ACO2

32. citrate to cis-aconitate(3-) (reversible) (No1)
   cis-aconitate [mitochondrion] + H2O [mitochondrion] + 5.3419e-05 prot_P39533 [cytoplasm] -> citrate [mitochondrion]
   Genes: ACO2

33. acetyl-CoA synthetase nuclear (No1)
   acetate [nucleus] + ATP [nucleus] + CoA [nucleus] + 2.9551e-08 prot_Q01574 [cytoplasm] -> acetyl-CoA [nucleus] + AMP [nucleus] + diphosphate [nucleus]
   Genes: ACS1

34. aldehyde dehydrogenase (2-methylbutanol, NAD) (arm)
   2-methylbutanal + H+ + NADH -> pmet_r_0166  (cytoplasm)
   Genes: ADH3 or SFA1

35. aldehyde dehydrogenase (2-methylbutanol, NAD) (No1)
   1.6876e-07 prot_P07246 + pmet_r_0166 -> 2-methylbutanol + NAD  (cytoplasm)
   Genes: ADH3

36. aldehyde dehydrogenase (2-methylbutanol, NAD) (No2)
   pmet_r_0166 + 1.2626e-09 prot_P32771 -> 2-methylbutanol + NAD  (cytoplasm)
   Genes: SFA1

37. aldehyde dehydrogenase (2-phenylethanol, NAD) (arm)
   H+ + NADH + phenylacetaldehyde -> pmet_r_0169  (cytoplasm)
   Genes: ADH3 or SFA1

38. aldehyde dehydrogenase (2-phenylethanol, NAD) (No1)
   1.6876e-07 prot_P07246 + pmet_r_0169 -> 2-phenylethanol + NAD  (cytoplasm)
   Genes: ADH3

39. aldehyde dehydrogenase (2-phenylethanol, NAD) (No2)
   1.2626e-09 prot_P32771 + pmet_r_0169 -> 2-phenylethanol + NAD  (cytoplasm)
   Genes: SFA1

40. aldehyde dehydrogenase (isoamyl alcohol, NAD) (arm)
   3-methylbutanal + H+ + NADH -> pmet_r_0179  (cytoplasm)
   Genes: ADH3 or SFA1

41. aldehyde dehydrogenase (isoamyl alcohol, NAD) (No1)
   1.6876e-07 prot_P07246 + pmet_r_0179 -> isoamylol + NAD  (cytoplasm)
   Genes: ADH3

42. aldehyde dehydrogenase (isoamyl alcohol, NAD) (No2)
   1.2626e-09 prot_P32771 + pmet_r_0179 -> isoamylol + NAD  (cytoplasm)
   Genes: SFA1

43. aldehyde dehydrogenase (isobutyl alcohol, NAD) (arm)
   H+ + isobutyraldehyde + NADH -> pmet_r_0182  (cytoplasm)
   Genes: ADH3 or SFA1

44. aldehyde dehydrogenase (isobutyl alcohol, NAD) (No1)
   1.6876e-07 prot_P07246 + pmet_r_0182 -> isobutanol + NAD  (cytoplasm)
   Genes: ADH3

45. aldehyde dehydrogenase (isobutyl alcohol, NAD) (No2)
   1.2626e-09 prot_P32771 + pmet_r_0182 -> isobutanol + NAD  (cytoplasm)
   Genes: SFA1

46. aldehyde dehydrogenase (tryptophol, NAD) (arm)
   H+ + indol-3-ylacetaldehyde + NADH -> pmet_r_0186  (cytoplasm)
   Genes: ADH3 or SFA1

47. aldehyde dehydrogenase (tryptophol, NAD) (No1)
   1.6876e-07 prot_P07246 + pmet_r_0186 -> NAD + tryptophol  (cytoplasm)
   Genes: ADH3

48. aldehyde dehydrogenase (tryptophol, NAD) (No2)
   1.2626e-09 prot_P32771 + pmet_r_0186 -> NAD + tryptophol  (cytoplasm)
   Genes: SFA1

49. cysteine synthase (No1)
   hydrogen sulfide + O-acetyl-L-serine + 1.1973e-06 prot_P06106 -> acetate + H+ + L-cysteine  (cytoplasm)
   Genes: MET17

50. acetyl-CoA synthetase (No1)
   acetate + ATP + CoA + 2.9551e-08 prot_Q01574 -> acetyl-CoA + AMP + diphosphate  (cytoplasm)
   Genes: ACS1

51. acetyl-CoA C-acetyltransferase (No1)
   2 acetyl-CoA + 0.00026455 prot_P41338 -> acetoacetyl-CoA + CoA  (cytoplasm)
   Genes: ERG10

52. acetyl-CoA C-acetyltransferase (reversible) (No1)
   acetoacetyl-CoA + CoA + 5.5556e-11 prot_P41338 -> 2 acetyl-CoA  (cytoplasm)
   Genes: ERG10

53. malate synthase (No1)
   acetyl-CoA + glyoxylate + H2O + 1.7253e-06 prot_P30952 -> (S)-malate + CoA + H+  (cytoplasm)
   Genes: MLS1

54. fumarase, cytoplasmic (reversible) (No1)
   (S)-malate + 6.0386e-07 prot_P08417 -> fumarate + H2O  (cytoplasm)
   Genes: FUM1

55. fumarase, cytoplasmic (No1)
   fumarate + H2O + 2.4155e-07 prot_P08417 -> (S)-malate  (cytoplasm)
   Genes: FUM1

56. dihydroxyacetone kinase (No1)
   ATP + glycerone + 1.1564e-05 prot_P43550 -> ADP + dihydroxyacetone phosphate + H+  (cytoplasm)
   Genes: DAK2

57. triose-phosphate isomerase (No1)
   dihydroxyacetone phosphate + 3.4722e-07 prot_P00942 -> glyceraldehyde 3-phosphate  (cytoplasm)
   Genes: TPI1

58. glyceraldehyde-3-phosphate dehydrogenase (No1)
   glyceraldehyde 3-phosphate + NAD + phosphate + 6.2846e-07 prot_P00358 -> 1,3-bisphospho-D-glycerate + H+ + NADH  (cytoplasm)
   Genes: TDH2

59. diphosphoglyceromutase (No1)
   1,3-bisphospho-D-glycerate + 8.6806e-08 prot_P00950 -> 2,3-bisphospho-D-glyceric acid + H+  (cytoplasm)
   Genes: GPM1

60. diphosphoglyceromutase (reversible) (No1)
   2,3-bisphospho-D-glyceric acid + H+ + 8.6806e-08 prot_P00950 -> 1,3-bisphospho-D-glycerate  (cytoplasm)
   Genes: GPM1

61. phosphoglycerate kinase (No1)
   1,3-bisphospho-D-glycerate + ADP + 1.055e-07 prot_P00560 -> 3-phosphonato-D-glycerate(3-) + ATP  (cytoplasm)
   Genes: PGK1

62. phosphoglycerate dehydrogenase (No1)
   3-phosphonato-D-glycerate(3-) + NAD + 7.215e-08 prot_P40510 -> 3-phospho-hydroxypyruvate + H+ + NADH  (cytoplasm)
   Genes: SER33

63. phosphoserine transaminase (No1)
   3-phospho-hydroxypyruvate + L-glutamate + 0.00011156 prot_P33330 -> 2-oxoglutarate + 3-phospho-serine  (cytoplasm)
   Genes: SER1

64. aspartate transaminase (arm)
   2-oxoglutarate + L-aspartate -> pmet_r_0216  (cytoplasm)
   Genes: AAT2 or AAT1

65. aspartate transaminase (No1)
   pmet_r_0216 + 5.2411e-07 prot_P23542 -> L-glutamate + oxaloacetate  (cytoplasm)
   Genes: AAT2

66. aspartate transaminase (reversible) (arm)
   L-glutamate + oxaloacetate -> pmet_r_0216_REV  (cytoplasm)
   Genes: AAT2 or AAT1

67. aspartate transaminase (reversible) (No1)
   4.1459e-07 prot_P23542 + pmet_r_0216_REV -> 2-oxoglutarate + L-aspartate  (cytoplasm)
   Genes: AAT2

68. L-erythro-4-hydroxyglutamate:2-oxoglutarate aminotransferase (No1)
   2-oxoglutarate + erythro-4-hydroxy-L-glutamic acid + 8.6266e-07 prot_P23542 -> 4-hydroxy-2-oxoglutarate + L-glutamate  (cytoplasm)
   Genes: AAT2

69. aspartate transaminase (reversible) (No2)
   4.1459e-07 prot_Q01802 + pmet_r_0216_REV -> 2-oxoglutarate + L-aspartate  (cytoplasm)
   Genes: AAT1

70. phosphoenolpyruvate carboxykinase (No1)
   ATP + oxaloacetate + 7.3099e-06 prot_P10963 -> ADP + CO2 + phosphoenolpyruvate  (cytoplasm)
   Genes: PCK1

71. pyruvate kinase (No1)
   ADP + H+ + phosphoenolpyruvate + 8.6697e-08 prot_P52489 -> ATP + pyruvate  (cytoplasm)
   Genes: PYK2

72. pyruvate carboxylase (No1)
   ATP + bicarbonate + pyruvate + 4.6296e-06 prot_P32327 -> ADP + H+ + oxaloacetate + phosphate  (cytoplasm)
   Genes: PYC2

73. enolase (reversible) (No1)
   H2O + phosphoenolpyruvate + 8.1531e-06 prot_P0CX11 -> 2-phospho-D-glyceric acid  (cytoplasm)
   Genes: ERR2

74. enolase (No1)
   2-phospho-D-glyceric acid + 1.2077e-06 prot_P0CX11 -> H2O + phosphoenolpyruvate  (cytoplasm)
   Genes: ERR2

75. phosphoglycerate mutase (reversible) (arm)
   2-phospho-D-glyceric acid -> pmet_r_0893_REV  (cytoplasm)
   Genes: YOR283W or GPM1

76. phosphoglycerate mutase (reversible) (No1)
   3.5162e-11 prot_Q12040 + pmet_r_0893_REV -> 3-phosphonato-D-glycerate(3-)  (cytoplasm)
   Genes: YOR283W

77. phosphoglycerate mutase (arm)
   3-phosphonato-D-glycerate(3-) -> pmet_r_0893  (cytoplasm)
   Genes: YOR283W or GPM1

78. phosphoglycerate mutase (No1)
   pmet_r_0893 + 3.5162e-11 prot_Q12040 -> 2-phospho-D-glyceric acid  (cytoplasm)
   Genes: YOR283W

79. phosphoglycerate mutase (No2)
   8.6806e-08 prot_P00950 + pmet_r_0893 -> 2-phospho-D-glyceric acid  (cytoplasm)
   Genes: GPM1

80. phosphoglycerate kinase (reversible) (No1)
   3-phosphonato-D-glycerate(3-) + ATP + 3.0325e-07 prot_P00560 -> 1,3-bisphospho-D-glycerate + ADP  (cytoplasm)
   Genes: PGK1

81. glyceraldehyde-3-phosphate dehydrogenase (reversible) (No1)
   1,3-bisphospho-D-glycerate + H+ + NADH + 3.7742e-06 prot_P00358 -> glyceraldehyde 3-phosphate + NAD + phosphate  (cytoplasm)
   Genes: TDH2

82. transaldolase (No1)
   glyceraldehyde 3-phosphate + sedoheptulose 7-phosphate + 2.1368e-05 prot_P15019 -> D-erythrose 4-phosphate + D-fructose 6-phosphate  (cytoplasm)
   Genes: TAL1

83. transketolase 2 (No1)
   D-erythrose 4-phosphate + D-xylulose 5-phosphate + 2.2806e-06 prot_P33315 -> D-fructose 6-phosphate + glyceraldehyde 3-phosphate  (cytoplasm)
   Genes: TKL2

84. phosphofructokinase (No1)
   ATP + D-fructose 6-phosphate + 7.7809e-07 prot_P16861 -> ADP + D-fructose 1,6-bisphosphate + H+  (cytoplasm)
   Genes: PFK1

85. fructose-bisphosphatase (No1)
   D-fructose 1,6-bisphosphate + H2O + 4.7322e-06 prot_P09201 -> D-fructose 6-phosphate + phosphate  (cytoplasm)
   Genes: FBP1

86. glucose-6-phosphate isomerase (reversible) (No1)
   D-fructose 6-phosphate + 4.2735e-07 prot_P12709 -> D-glucose 6-phosphate  (cytoplasm)
   Genes: PGI1

87. glucose 6-phosphate dehydrogenase (No1)
   D-glucose 6-phosphate + NADP(+) + 7.9365e-08 prot_P11412 -> 6-O-phosphono-D-glucono-1,5-lactone + H+ + NADPH  (cytoplasm)
   Genes: ZWF1

88. 6-phosphogluconolactonase (No1)
   6-O-phosphono-D-glucono-1,5-lactone + H2O + 8.2268e-08 prot_P53315 -> 6-phospho-D-gluconate + H+  (cytoplasm)
   Genes: SOL4

89. phosphogluconate dehydrogenase (No1)
   6-phospho-D-gluconate + NADP(+) + 3.8052e-06 prot_P53319 -> CO2 + D-ribulose 5-phosphate + NADPH  (cytoplasm)
   Genes: GND2

90. ribose-5-phosphate isomerase (No1)
   D-ribulose 5-phosphate + 7.027e-09 prot_Q12189 -> ribose-5-phosphate  (cytoplasm)
   Genes: RKI1

91. phosphoribosylpyrophosphate synthetase (arm)
   ATP + ribose-5-phosphate -> pmet_r_0916  (cytoplasm)
   Genes: (PRS1 and PRS4) or (PRS1 and PRS3) or (PRS4 and PRS5)

92. phosphoribosylpyrophosphate synthetase (No1)
   pmet_r_0916 + 0.00042088 prot_P32895 + 0.00042088 prot_P38063 -> AMP + H+ + PRPP  (cytoplasm)
   Genes: PRS1 and PRS4

93. phosphoribosylpyrophosphate synthetase (No2)
   pmet_r_0916 + 0.00042088 prot_P32895 + 0.00042088 prot_P38689 -> AMP + H+ + PRPP  (cytoplasm)
   Genes: PRS1 and PRS3

94. phosphoribosylpyrophosphate synthetase (No3)
   pmet_r_0916 + 0.00042088 prot_P38063 + 0.00042088 prot_Q12265 -> AMP + H+ + PRPP  (cytoplasm)
   Genes: PRS4 and PRS5

95. transketolase 1 (No1)
   D-xylulose 5-phosphate + ribose-5-phosphate + 2.2806e-06 prot_P33315 -> glyceraldehyde 3-phosphate + sedoheptulose 7-phosphate  (cytoplasm)
   Genes: TKL2

96. fructose-bisphosphate aldolase (reversible) (No1)
   dihydroxyacetone phosphate + glyceraldehyde 3-phosphate + 0.13889 prot_P14540 -> D-fructose 1,6-bisphosphate  (cytoplasm)
   Genes: FBA1

97. fructose-bisphosphate aldolase (No1)
   D-fructose 1,6-bisphosphate + 4.3066e-06 prot_P14540 -> dihydroxyacetone phosphate + glyceraldehyde 3-phosphate  (cytoplasm)
   Genes: FBA1

98. D-fructose 1-phosphate D-glyceraldehyde-3-phosphate-lyase (reversible) (No1)
   D-glyceraldehyde + dihydroxyacetone phosphate + 0.13889 prot_P14540 -> D-fructose 1-phosphate  (cytoplasm)
   Genes: FBA1

99. D-fructose 1-phosphate D-glyceraldehyde-3-phosphate-lyase (No1)
   D-fructose 1-phosphate + 4.5687e-05 prot_P14540 -> D-glyceraldehyde + dihydroxyacetone phosphate  (cytoplasm)
   Genes: FBA1

100. sedoheptulose 1,7-bisphosphate D-glyceraldehyde-3-phosphate-lyase (reversible) (No1)
   D-erythrose 4-phosphate + dihydroxyacetone phosphate + 0.13889 prot_P14540 -> sedoheptulose 1,7-bisphosphate  (cytoplasm)
   Genes: FBA1

101. sedoheptulose 1,7-bisphosphate D-glyceraldehyde-3-phosphate-lyase (No1)
   sedoheptulose 1,7-bisphosphate + 0.092593 prot_P14540 -> D-erythrose 4-phosphate + dihydroxyacetone phosphate  (cytoplasm)
   Genes: FBA1

102. transaldolase (reversible) (No1)
   D-erythrose 4-phosphate + D-fructose 6-phosphate + 1.213e-05 prot_P15019 -> glyceraldehyde 3-phosphate + sedoheptulose 7-phosphate  (cytoplasm)
   Genes: TAL1

103. transketolase 1 (reversible) (No1)
   glyceraldehyde 3-phosphate + sedoheptulose 7-phosphate + 2.2806e-06 prot_P33315 -> D-xylulose 5-phosphate + ribose-5-phosphate  (cytoplasm)
   Genes: TKL2

104. ribulose 5-phosphate 3-epimerase (reversible) (No1)
   D-xylulose 5-phosphate + 2.1368e-07 prot_P46969 -> D-ribulose 5-phosphate  (cytoplasm)
   Genes: RPE1

105. ribulose 5-phosphate 3-epimerase (No1)
   D-ribulose 5-phosphate + 3.9124e-08 prot_P46969 -> D-xylulose 5-phosphate  (cytoplasm)
   Genes: RPE1

106. ribose-5-phosphate isomerase (reversible) (No1)
   ribose-5-phosphate + 5.3419e-09 prot_Q12189 -> D-ribulose 5-phosphate  (cytoplasm)
   Genes: RKI1

107. transketolase 2 (reversible) (No1)
   D-fructose 6-phosphate + glyceraldehyde 3-phosphate + 2.2806e-06 prot_P33315 -> D-erythrose 4-phosphate + D-xylulose 5-phosphate  (cytoplasm)
   Genes: TKL2

108. triose-phosphate isomerase (reversible) (No1)
   glyceraldehyde 3-phosphate + 1.7944e-10 prot_P00942 -> dihydroxyacetone phosphate  (cytoplasm)
   Genes: TPI1

109. phosphofructokinase (s7p) (No1)
   ATP + sedoheptulose 7-phosphate + 7.7809e-07 prot_P16861 -> ADP + H+ + sedoheptulose 1,7-bisphosphate  (cytoplasm)
   Genes: PFK1

110. sedoheptulose bisphosphatase (No1)
   sedoheptulose 1,7-bisphosphate + 6.6138e-05 prot_P36136 -> phosphate + sedoheptulose 7-phosphate  (cytoplasm)
   Genes: SHB17

111. glucose-6-phosphate isomerase (No1)
   D-glucose 6-phosphate + 1.0046e-07 prot_P12709 -> D-fructose 6-phosphate  (cytoplasm)
   Genes: PGI1

112. phosphoglycerate mutase (reversible) (No2)
   8.6806e-08 prot_P00950 + pmet_r_0893_REV -> 3-phosphonato-D-glycerate(3-)  (cytoplasm)
   Genes: GPM1

113. aspartate transaminase (No2)
   pmet_r_0216 + 5.2411e-07 prot_Q01802 -> L-glutamate + oxaloacetate  (cytoplasm)
   Genes: AAT1

114. phosphoserine phosphatase (L-serine) (No1)
   3-phospho-serine + H2O + 3.4549e-07 prot_P42941 -> L-serine + phosphate  (cytoplasm)
   Genes: SER2

115. glycine hydroxymethyltransferase (No1)
   L-serine + THF + 4.3403e-07 prot_P37292 -> 5,10-methylenetetrahydrofolate + H2O + L-glycine  (cytoplasm)
   Genes: SHM1

116. 5,10-methylenetetrahydrofolate reductase (NADPH) (arm)
   5,10-methylenetetrahydrofolate + 2 H+ + NADPH -> pmet_r_0080  (cytoplasm)
   Genes: MET13 or MET12

117. 5,10-methylenetetrahydrofolate reductase (NADPH) (No1)
   pmet_r_0080 + 1.7361e-06 prot_P53128 -> 5-methyltetrahydrofolate + NADP(+)  (cytoplasm)
   Genes: MET13

118. isocitrate dehydrogenase (NADP) (No1)
   isocitrate + NADP(+) + 1.0893e-06 prot_P21954 -> 2-oxoglutarate + CO2 + NADPH  (cytoplasm)
   Genes: IDP1

119. 5,10-methylenetetrahydrofolate reductase (NADPH) (No2)
   pmet_r_0080 + 1.7361e-06 prot_P46151 -> 5-methyltetrahydrofolate + NADP(+)  (cytoplasm)
   Genes: MET12

120. glycine hydroxymethyltransferase (reversible) (No1)
   5,10-methylenetetrahydrofolate + H2O + L-glycine + 4.3403e-07 prot_P37292 -> L-serine + THF  (cytoplasm)
   Genes: SHM1

121. hexokinase (D-fructose:ATP) (No1)
   ATP + D-fructose + 4.4587e-06 prot_P04807 -> ADP + D-fructose 6-phosphate + H+  (cytoplasm)
   Genes: HXK2

122. hexokinase (D-glucose:ATP) (arm)
   ATP + D-glucose -> pmet_r_0534  (cytoplasm)
   Genes: EMI2 or HXK2

123. hexokinase (D-glucose:ATP) (No1)
   pmet_r_0534 + 1.8618e-07 prot_Q04409 -> ADP + D-glucose 6-phosphate + H+  (cytoplasm)
   Genes: EMI2

124. hexokinase (D-glucose:ATP) (No2)
   5.7475e-07 prot_P04807 + pmet_r_0534 -> ADP + D-glucose 6-phosphate + H+  (cytoplasm)
   Genes: HXK2

125. hexokinase (D-mannose:ATP) (No1)
   ATP + D-mannose + 4.4587e-06 prot_P04807 -> ADP + D-mannose 6-phosphate + H+  (cytoplasm)
   Genes: HXK2

126. isocitrate dehydrogenase (NADP+), peroxisomal (No1)
   isocitrate [peroxisome] + NADP(+) [peroxisome] + 1.0893e-06 prot_P21954 [cytoplasm] -> 2-oxoglutarate [peroxisome] + CO2 [peroxisome] + NADPH [peroxisome]
   Genes: IDP1

127. aspartate transaminase (No1)
   2-oxoglutarate [peroxisome] + L-aspartate [peroxisome] + 5.2411e-07 prot_P23542 [cytoplasm] -> L-glutamate [peroxisome] + oxaloacetate [peroxisome]
   Genes: AAT2

128. tyrosine transaminase (No1)
   3-(4-hydroxyphenyl)pyruvate [peroxisome] + L-glutamate [peroxisome] + 4.1459e-07 prot_P23542 [cytoplasm] -> 2-oxoglutarate [peroxisome] + L-tyrosine [peroxisome]
   Genes: AAT2

129. L-erythro-4-hydroxyglutamate:2-oxoglutarate aminotransferase (No1)
   2-oxoglutarate [peroxisome] + erythro-4-hydroxy-L-glutamic acid [peroxisome] + 8.6266e-07 prot_P23542 [cytoplasm] -> 4-hydroxy-2-oxoglutarate [peroxisome] + L-glutamate [peroxisome]
   Genes: AAT2

130. aspartate transaminase (reversible) (No1)
   L-glutamate [peroxisome] + oxaloacetate [peroxisome] + 4.1459e-07 prot_P23542 [cytoplasm] -> 2-oxoglutarate [peroxisome] + L-aspartate [peroxisome]
   Genes: AAT2

131. citrate synthase, peroxisomal (No1)
   acetyl-CoA [peroxisome] + H2O [peroxisome] + oxaloacetate [peroxisome] + 1.6633e-06 prot_P00890 [cytoplasm] -> citrate [peroxisome] + CoA [peroxisome] + H+ [peroxisome]
   Genes: CIT1

132. L-threonine deaminase (No1)
   L-threonine [mitochondrion] + 9.6787e-07 prot_P00927 [cytoplasm] -> 2-oxobutanoate [mitochondrion] + ammonium [mitochondrion]
   Genes: ILV1

133. malate synthase (No1)
   acetyl-CoA [peroxisome] + glyoxylate [peroxisome] + H2O [peroxisome] + 1.7253e-06 prot_P30952 [cytoplasm] -> (S)-malate [peroxisome] + CoA [peroxisome] + H+ [peroxisome]
   Genes: MLS1

134. O-acetylhomoserine (thiol)-lyase (No1)
   methanethiol + O-acetyl-L-homoserine + 1.2801e-07 prot_P06106 -> acetate + H+ + L-methionine  (cytoplasm)
   Genes: MET17

135. O-acetylhomoserine (thiol)-lyase (No1)
   hydrogen sulfide + O-acetyl-L-homoserine + 2.3148e-05 prot_P06106 -> acetate + H+ + L-homocysteine  (cytoplasm)
   Genes: MET17

136. alanine glyoxylate aminotransferase (No1)
   glyoxylate + L-alanine + 2.1204e-06 prot_P43567 -> L-glycine + pyruvate  (cytoplasm)
   Genes: AGX1

137. citrate to cis-aconitate(3-), cytoplasmic (No1)
   citrate + 5.2411e-05 prot_P39533 -> cis-aconitate + H2O  (cytoplasm)
   Genes: ACO2

138. cis-aconitate(3-) to isocitrate (No1)
   cis-aconitate + H2O + 5.3419e-05 prot_P39533 -> isocitrate  (cytoplasm)
   Genes: ACO2

139. isocitrate lyase (No1)
   isocitrate + 3.4722e-07 prot_P28240 -> glyoxylate + succinate  (cytoplasm)
   Genes: ICL1

140. cis-aconitate(3-) to isocitrate (reversible) (No1)
   isocitrate + 0.00025253 prot_P39533 -> cis-aconitate + H2O  (cytoplasm)
   Genes: ACO2

141. citrate to cis-aconitate(3-), cytoplasmic (reversible) (No1)
   cis-aconitate + H2O + 5.3419e-05 prot_P39533 -> citrate  (cytoplasm)
   Genes: ACO2

142. glycine hydroxymethyltransferase (No1)
   L-serine [mitochondrion] + THF [mitochondrion] + 4.3403e-07 prot_P37292 [cytoplasm] -> 5,10-methylenetetrahydrofolate [mitochondrion] + H2O [mitochondrion] + L-glycine [mitochondrion]
   Genes: SHM1

143. glycine hydroxymethyltransferase (reversible) (No1)
   5,10-methylenetetrahydrofolate [mitochondrion] + H2O [mitochondrion] + L-glycine [mitochondrion] + 4.3403e-07 prot_P37292 [cytoplasm] -> L-serine [mitochondrion] + THF [mitochondrion]
   Genes: SHM1

144. itaconate-CoA ligase (ADP-forming) (No1)
   ATP [mitochondrion] + CoA [mitochondrion] + itaconate [mitochondrion] + 4.7241e-06 prot_P53312 [cytoplasm] + 4.7241e-06 prot_P53598 [cytoplasm] -> ADP [mitochondrion] + itaconyl-CoA [mitochondrion] + phosphate [mitochondrion]
   Genes: LSC2 and LSC1

145. itaconate-CoA ligase (ADP-forming) (reversible) (No1)
   ADP [mitochondrion] + itaconyl-CoA [mitochondrion] + phosphate [mitochondrion] + 1.2626e-05 prot_P53312 [cytoplasm] + 1.2626e-05 prot_P53598 [cytoplasm] -> ATP [mitochondrion] + CoA [mitochondrion] + itaconate [mitochondrion]
   Genes: LSC2 and LSC1

Genes: PAS_chr4_0821, MET13, MET12, SOL4, ERG10, ACS1, AGX1, ADH3, SFA1, AAT2, AAT1, ACO2, CIT1, MET17, FBA1, DAK2, GPM1, ERR2, FDH1, FBP1, FUM1, ZWF1, PGI1, TDH2, SHM1, KGD2, LPD1, KGD1, HXK2, EMI2, IDH1, IDH2, IDP1, ICL1, LSC2, LSC1, ALT1, ILV1, MDH1, MLS1, MAE1, PCK1, PFK1, GND2, SER33, PGK1, YOR283W, PRS1, PRS4, PRS3, PRS5, SER2, SER1, PYC2, PDB1, PDA1, PDX1, LAT1, PYK2, RKI1, RPE1, YJL068C, SDH4, SDH1, SDH3, SDH2, TAL1, TKL2, TPI1, SHB17

Subsystem: Carbon metabolism